# Cell division > plastid division > thylakoid organisation > chaperone factor (SCO2/CYO1)

Organism: Spirodela polyrhiza
Source: MapMan bin assignment (MapMan store resource 545)

Genes assigned to this bin (1):
- spipo20g0020000

Identifier: 13.5.3.2
Parent bin: Cell division > plastid division > thylakoid organisation
